Tomato (AsaLap/PlantGEMs): Riboflavin metabolism
Organism: Solanum lycopersicum
7 reactions and 11 genes.

reaction | equation | compartment | EC | gene rule | PMID
R00066_c: lumazine-binding family protein | 2 6,7-Dimethyl-8-(1-D-ribityl)lumazine → Riboflavin_c + 5-Amino-6-(1-D-ribitylamino)uracil | cytosol | 2.5.1.9 | Solyc07g054190.4.1 | -
R00549_c: riboflavin kinase/FAD synthetase family protein | ATP_c + Riboflavin_c → ADP_c + FMN | cytosol | 2.7.1.26 | Solyc02g079100.3.1 | -
R00548_c: purple acid phosphatase, putative | FMN + H2O_c → Riboflavin_c + Orthophosphate_c | cytosol | 3.1.3.2 | Solyc04g008260.3.1 or Solyc04g008245.1.1 or Solyc03g098010.3.1 or Solyc06g072420.3.1 | -
R00425_c: riboflavin biosynthesis protein, putative | GTP_c + 3 H2O_c → Formate + 2,5-Diamino-6-hydroxy-4-(5'-phosphoribosylamino)pyrimidine + Pyrophosphate_c | cytosol | 3.5.4.25 | Solyc01g105560.3.1 or Solyc11g010300.2.1 or Solyc11g073160.3.1 or Solyc11g073160.3.1 or Solyc01g105560.3.1 or Solyc11g010300.2.1 | -
R03459_c: cytidine/deoxycytidylate deaminase family protein | 2,5-Diamino-6-hydroxy-4-(5'-phosphoribosylamino)pyrimidine + H2O_c → 5-Amino-6-(5'-phosphoribosylamino)uracil + NH3_c | cytosol | 1.1.1.193 | Solyc04g056540.3.1 or Solyc01g094500.3.1 | -
R03458_c: cytidine/deoxycytidylate deaminase family protein | 5-Amino-6-(5'-phosphoribosylamino)uracil + NADPH + H+_c → 5-Amino-6-(5'-phosphoribitylamino)uracil + NADP+ | cytosol | 1.1.1.193 | Solyc04g056540.3.1 or Solyc01g094500.3.1 | -
R07281_c: riboflavin biosynthesis protein, putative | D-Ribulose 5-phosphate → 3,4-Dihydroxy-2-butanone 4-phosphate + Formate | cytosol | 3.5.4.25 | Solyc01g105560.3.1 or Solyc11g010300.2.1 or Solyc11g073160.3.1 or Solyc11g073160.3.1 or Solyc01g105560.3.1 or Solyc11g010300.2.1 | -

Genes: Solyc07g054190.4.1, Solyc01g105560.3.1, Solyc11g010300.2.1, Solyc11g073160.3.1, Solyc04g008260.3.1, Solyc04g008245.1.1, Solyc03g098010.3.1, Solyc06g072420.3.1, Solyc02g079100.3.1, Solyc04g056540.3.1, Solyc01g094500.3.1